N-acetylmuramate degradation in Lysinibacter cavernae

Class: Amino-sugar metabolism. Proteins placed by automatic annotation (unreviewed entries).

Member: N-acetylmuramic acid 6-phosphate etherase (EC 4.2.1.126). Genes: murQ (FHX76_001911, A0A7X5R1T5)
  N-acetyl-D-muramate 6-phosphate + H2O = N-acetyl-D-glucosamine 6-phosphate + (R)-lactate [RHEA:26410]
